Organism: Vaccinium macrocarpon
Source: MapMan bin assignment (PLAZA 5.0)

Component c1 (3):
vmacro05934, vmacro18323, vmacro18955

Peptidase component MPP heterodimer (4):
vmacro10832, vmacro05652, vmacro06259, vmacro01094

Rieske iron-sulphur component UCR1 (2):
vmacro01019 vmacro16071

Component QCR6 (1):
vmacro22914

Component QCR7 (1):
vmacro05197

Component QCR8 (1):
vmacro02862

MapMan bin: Cellular respiration > oxidative phosphorylation > cytochrome c reductase complex
Identifier: 2.4.3
Parent bin: Cellular respiration > oxidative phosphorylation
Child terms with annotated genes: Cellular respiration > oxidative phosphorylation > cytochrome c reductase complex > component cytochrome c1 (3); Cellular respiration > oxidative phosphorylation > cytochrome c reductase complex > peptidase component MPP heterodimer (4); Cellular respiration > oxidative phosphorylation > cytochrome c reductase complex > Rieske iron-sulphur component UCR1 (2); Cellular respiration > oxidative phosphorylation > cytochrome c reductase complex > component QCR6 (1); Cellular respiration > oxidative phosphorylation > cytochrome c reductase complex > component QCR7 (1); Cellular respiration > oxidative phosphorylation > cytochrome c reductase complex > component QCR8 (1)
